MapMan bin: Secondary metabolism > phenolics > flavonoid biosynthesis > isoflavonoids > isoflavone synthase
Species: Setaria viridis
Database: MapMan bin assignment (PLAZA 5.0)
Identifier: 9.2.2.9.1
Parent bin: Secondary metabolism > phenolics > flavonoid biosynthesis > isoflavonoids

Genes assigned to this bin (1):
- LOC117853842 (cytochrome P450 93A3)
